(R)-pantothenate biosynthesis in Paenibacillus dendritiformis C454

Class: Cofactor biosynthesis. Proteins placed by automatic annotation (unreviewed entries).

Sub-pathway: (R)-pantoate from 3-methyl-2-oxobutanoate
Step 1 of 2: 3-methyl-2-oxobutanoate hydroxymethyltransferase (EC 2.1.2.11). Genes: panB (PDENDC454_27278, H3SPE5)
  (6R)-5,10-methylene-5,6,7,8-tetrahydrofolate + 3-methyl-2-oxobutanoate + H2O = 2-dehydropantoate + (6S)-5,6,7,8-tetrahydrofolate [RHEA:11824]
Step 2 of 2: 2-dehydropantoate 2-reductase (EC 1.1.1.169). Genes: PDENDC454_05521 (H3SCB3)
  (R)-pantoate + NADP(+) = 2-dehydropantoate + NADPH + H(+) [RHEA:16233]

Sub-pathway: beta-alanine from L-aspartate
Step 1 of 1: aspartate 1-decarboxylase (EC 4.1.1.11). Genes: panD (PDENDC454_27268, H3SPE3)
  L-aspartate + H(+) = beta-alanine + CO2 [RHEA:19497]

Sub-pathway: (R)-pantothenate from (R)-pantoate and beta-alanine
Step 1 of 1: pantoate--beta-alanine ligase (AMP-forming) (EC 6.3.2.1). Genes: panC (PDENDC454_27273, H3SPE4)
  (R)-pantoate + beta-alanine + ATP = (R)-pantothenate + AMP + diphosphate + H(+) [RHEA:10912]
